Organism: Duncaniella freteri. Proteins placed by automatic annotation (unreviewed entries).

Member: mannonate dehydratase (EC 4.2.1.8). Genes: uxuA (EZ315_02830, A0A4Z0V3B8)
  D-mannonate = 2-dehydro-3-deoxy-D-gluconate + H2O [RHEA:20097]
Member: glucuronate isomerase (EC 5.3.1.12). Genes: uxaC (EZ315_03980, A0A4Z0V4Z8)
  aldehydo-D-galacturonate = keto-D-tagaturonate [RHEA:27702]
  D-glucuronate = D-fructuronate [RHEA:13049]

Pathway: pentose and glucuronate interconversion (carbohydrate metabolism) in Duncaniella freteri.
